# Cationic antimicrobial peptide (CAMP) resistance - Gaoshiqia hydrogeniformans
KEGG pathway ghy01503
Organism: Gaoshiqia hydrogeniformans (Prokaryotes > Bacteria > Bacteroidota > Gaoshiqia)
The steps and any description are KEGG's general ones. This genome's genes are matched to them by orthology.
Only part of this genome's gene assignments is listed here.
Class: Human Diseases > Drug resistance: antimicrobial

[Interactions and regulation (reference wiring, genes placed by orthology)]
- lpxA activates KDO2-lipid A.

[Genes]
- lpxA (ACOIT5_09955): UDP-N-acetylglucosamine acyltransferase [K00677; EC 2.3.1.129]
- ACOIT5_01930: efflux RND transporter periplasmic adaptor subunit [K03585]
